MapMan bin: Chromatin organisation > DNA methylation
Species: Galdieria sulphuraria
Database: MapMan bin assignment (Mercator4 X4, Ensembl Plants 39)
Identifier: 12.5
Parent bin: Chromatin organisation
Child terms with annotated genes: Chromatin organisation > DNA methylation > RNA-independent DNA methylation (1)

Chromatin organisation > DNA methylation > RNA-independent DNA methylation (1):
- Gasu_52010 (chromatin remodeling complex / DNA-dep ATPase)
